Organism: Yamadazyma tenuis ATCC 10573. Proteins placed by automatic annotation (unreviewed entries).

Sub-pathway: betaine aldehyde from choline (monooxygenase route)
Step 1 of 1: choline monooxygenase (EC 1.14.15.7). Genes: CANTEDRAFT_115772 (G3B7S0)
  choline + 2 reduced [2Fe-2S]-[ferredoxin] + O2 + 2 H(+) = betaine aldehyde hydrate + 2 oxidized [2Fe-2S]-[ferredoxin] + H2O [RHEA:17769]

Pathway: betaine biosynthesis via choline pathway (amine and polyamine biosynthesis) in Yamadazyma tenuis ATCC 10573.
